A KEGG organism pathway
Organism: Alistipes finegoldii (Prokaryotes > Bacteria > Bacteroidota > Alistipes)
Projected from a reference pathway through KEGG orthologs, so not all of it need apply to this organism.

Genes:
  Alfi_0349: beta-galactosidase/beta-glucuronidase [K01190; EC 3.2.1.23]
  Alfi_1261: beta-galactosidase/beta-glucuronidase [K01190; EC 3.2.1.23]
  Alfi_1849: beta-galactosidase/beta-glucuronidase [K01190; EC 3.2.1.23]
  Alfi_1853: beta-galactosidase/beta-glucuronidase [K01190; EC 3.2.1.23]
  Alfi_2342: beta-galactosidase/beta-glucuronidase [K01190; EC 3.2.1.23]
  Alfi_2629: beta-galactosidase/beta-glucuronidase [K01190; EC 3.2.1.23]
  Alfi_0429: alpha-mannosidase [K01191; EC 3.2.1.24]
  Alfi_1851: beta-galactosidase/beta-glucuronidase [K01192; EC 3.2.1.25]
  Alfi_0364: alpha-L-fucosidase [K01206; EC 3.2.1.51]
  Alfi_1820: alpha-L-fucosidase [K01206; EC 3.2.1.51]
  Alfi_2846: alpha-L-fucosidase [K01206; EC 3.2.1.51]
  Alfi_0052: N-acetyl-beta-hexosaminidase [K12373; EC 3.2.1.52]
  Alfi_0077: N-acetyl-beta-hexosaminidase [K12373; EC 3.2.1.52]
  Alfi_1074: N-acetyl-beta-hexosaminidase [K12373; EC 3.2.1.52]
  Alfi_1077: N-acetyl-beta-hexosaminidase [K12373; EC 3.2.1.52]
  Alfi_1091: N-acetyl-beta-hexosaminidase [K12373; EC 3.2.1.52]
  Alfi_1109: N-acetyl-beta-hexosaminidase [K12373; EC 3.2.1.52]
  Alfi_1325: N-acetyl-beta-hexosaminidase [K12373; EC 3.2.1.52]
  Alfi_1560: N-acetyl-beta-hexosaminidase [K12373; EC 3.2.1.52]
  Alfi_2668: N-acetyl-beta-hexosaminidase [K12373; EC 3.2.1.52]
  Alfi_3171: N-acetyl-beta-hexosaminidase [K12373; EC 3.2.1.52]

The pathway described above: Other glycan degradation - Alistipes finegoldii
KEGG pathway afd00511
Class: Metabolism > Glycan biosynthesis and metabolism
